One subsystem of EMBL GEMs Paracoccus saliphilus DSM 18447, a genome-scale metabolic model of Paracoccus saliphilus DSM 18447: 124 reactions and 47 genes.
The model file names no subsystems; reactions are grouped by the subsystem or pathway that their identifiers have in BiGG, VMH, KEGG or MetaCyc, so a group may be only a fragment of its pathway.

- Acetoacetyl-ACP + H+ + Nicotinamide adenine dinucleotide phosphate - reduced <-> (3R)-3-Hydroxyacyl-[acyl-carrier protein] + Nicotinamide adenine dinucleotide phosphate in the cytosol. 3-oxoacyl-[acyl-carrier-protein] reductase (n-C4:0) (EC 1.1.1.100), encoded by WP_076523530.1 or WP_076523766.1 or WP_076526396.1 or WP_076528872.1.
- (3R)-3-Hydroxyacyl-[acyl-carrier protein] -> But-2-enoyl-[acyl-carrier protein] + H2O in the cytosol. 3-hydroxyacyl-[acyl-carrier-protein] dehydratase (n-C4:0) (EC 4.2.1.58), encoded by WP_076524444.1 or WP_076526776.1.
- But-2-enoyl-[acyl-carrier protein] + H+ + Nicotinamide adenine dinucleotide - reduced -> Butyryl-ACP (n-C4:0ACP) + Nicotinamide adenine dinucleotide in the cytosol. Enoyl-[acyl-carrier-protein] reductase (NADH) (n-C4:0) (EC 2.3.1.-), encoded by WP_076525445.1 or WP_076528038.1.
- Butyryl-ACP (n-C4:0ACP) + H+ + Malonyl-[acyl-carrier protein] -> 3-Oxohexanoyl-[acyl-carrier protein] + Acyl carrier protein + CO2 in the cytosol. 3-oxoacyl-[acyl-carrier-protein] synthase (n-C6:0) (EC 2.3.1.86), encoded by WP_076523137.1 or WP_076523683.1 or WP_076524442.1 or WP_076528523.1.
- 3-Oxohexanoyl-[acyl-carrier protein] + H+ + Nicotinamide adenine dinucleotide phosphate - reduced <-> (R)-3-Hydroxyhexanoyl-[acyl-carrier protein] + Nicotinamide adenine dinucleotide phosphate in the cytosol. 3-oxoacyl-[acyl-carrier-protein] reductase (n-C6:0) (EC 2.3.1.86), encoded by WP_076523530.1 or WP_076523766.1 or WP_076526396.1 or WP_076528872.1.
- (R)-3-Hydroxyhexanoyl-[acyl-carrier protein] -> H2O + Trans-Hex-2-enoyl-[acyl-carrier protein] in the cytosol. 3-hydroxyacyl-[acyl-carrier-protein] dehydratase (n-C6:0) (EC 4.2.1.59), encoded by WP_076524444.1 or WP_076526776.1.
- H+ + Nicotinamide adenine dinucleotide - reduced + Trans-Hex-2-enoyl-[acyl-carrier protein] -> Hexanoyl-ACP (n-C6:0ACP) + Nicotinamide adenine dinucleotide in the cytosol. Enoyl-[acyl-carrier-protein] reductase (NADH) (n-C6:0) (EC 2.3.1.-), encoded by WP_076525445.1 or WP_076528038.1.
- H+ + Hexanoyl-ACP (n-C6:0ACP) + Malonyl-[acyl-carrier protein] -> 3-Oxooctanoyl-[acyl-carrier protein] + Acyl carrier protein + CO2 in the cytosol. 3-oxoacyl-[acyl-carrier-protein] synthase (n-C8:0) (EC 2.3.1.86), encoded by WP_076523137.1 or WP_076523683.1 or WP_076524442.1 or WP_076528523.1.
- 3-Oxooctanoyl-[acyl-carrier protein] + H+ + Nicotinamide adenine dinucleotide phosphate - reduced <-> (R)-3-Hydroxyoctanoyl-[acyl-carrier protein] + Nicotinamide adenine dinucleotide phosphate in the cytosol. 3-oxoacyl-[acyl-carrier-protein] reductase (n-C8:0) (EC 2.3.1.86), encoded by WP_076523530.1 or WP_076523766.1 or WP_076526396.1 or WP_076528872.1.
- (R)-3-Hydroxyoctanoyl-[acyl-carrier protein] -> H2O + Trans-Oct-2-enoyl-[acyl-carrier protein] in the cytosol. 3-hydroxyacyl-[acyl-carrier-protein] dehydratase (n-C8:0) (EC 4.2.1.59), encoded by WP_076524444.1 or WP_076526776.1.
- H+ + Nicotinamide adenine dinucleotide - reduced + Trans-Oct-2-enoyl-[acyl-carrier protein] -> Nicotinamide adenine dinucleotide + Octanoyl-ACP (n-C8:0ACP) in the cytosol. Enoyl-[acyl-carrier-protein] reductase (NADH) (n-C8:0) (EC 2.3.1.-), encoded by WP_076525445.1 or WP_076528038.1.
- H+ + Malonyl-[acyl-carrier protein] + Octanoyl-ACP (n-C8:0ACP) -> 3-Oxodecanoyl-[acyl-carrier protein] + Acyl carrier protein + CO2 in the cytosol. 3-oxoacyl-[acyl-carrier-protein] synthase (n-C10:0) (EC 2.3.1.86), encoded by WP_076523137.1 or WP_076523683.1 or WP_076524442.1 or WP_076528523.1.
- 3-Oxodecanoyl-[acyl-carrier protein] + H+ + Nicotinamide adenine dinucleotide phosphate - reduced <-> (R)-3-Hydroxydecanoyl-[acyl-carrier protein] + Nicotinamide adenine dinucleotide phosphate in the cytosol. 3-oxoacyl-[acyl-carrier-protein] reductase (n-C10:0) (EC 2.3.1.86), encoded by WP_076523530.1 or WP_076523766.1 or WP_076526396.1 or WP_076528872.1.
- (R)-3-Hydroxydecanoyl-[acyl-carrier protein] -> H2O + Trans-Dec-2-enoyl-[acyl-carrier protein] in the cytosol. 3-hydroxyacyl-[acyl-carrier-protein] dehydratase (n-C10:0) (EC 4.2.1.59), encoded by WP_076524444.1 or WP_076526776.1.
- H+ + Nicotinamide adenine dinucleotide - reduced + Trans-Dec-2-enoyl-[acyl-carrier protein] -> Decanoyl-ACP (n-C10:0ACP) + Nicotinamide adenine dinucleotide in the cytosol. Enoyl-[acyl-carrier-protein] reductase (NADH) (n-C10:0) (EC 2.3.1.-), encoded by WP_076525445.1 or WP_076528038.1.
- Decanoyl-ACP (n-C10:0ACP) + H+ + Malonyl-[acyl-carrier protein] -> 3-Oxododecanoyl-[acyl-carrier protein] + Acyl carrier protein + CO2 in the cytosol. 3-oxoacyl-[acyl-carrier-protein] synthase (n-C12:0) (EC 2.3.1.86), encoded by WP_076523137.1 or WP_076523683.1 or WP_076524442.1 or WP_076528523.1.
- 3-Oxododecanoyl-[acyl-carrier protein] + H+ + Nicotinamide adenine dinucleotide phosphate - reduced <-> (R)-3-Hydroxydodecanoyl-[acyl-carrier protein] + Nicotinamide adenine dinucleotide phosphate in the cytosol. 3-oxoacyl-[acyl-carrier-protein] reductase (n-C12:0) (EC 2.3.1.86), encoded by WP_076523530.1 or WP_076523766.1 or WP_076526396.1 or WP_076528872.1.
- (R)-3-Hydroxydodecanoyl-[acyl-carrier protein] -> H2O + Trans-Dodec-2-enoyl-[acyl-carrier protein] in the cytosol. 3-hydroxyacyl-[acyl-carrier-protein] dehydratase (n-C12:0) (EC 4.2.1.59), encoded by WP_076524444.1 or WP_076526776.1.
- H+ + Nicotinamide adenine dinucleotide - reduced + Trans-Dodec-2-enoyl-[acyl-carrier protein] -> Dodecanoyl-ACP (n-C12:0ACP) + Nicotinamide adenine dinucleotide in the cytosol. Enoyl-[acyl-carrier-protein] reductase (NADH) (n-C12:0) (EC 2.3.1.-), encoded by WP_076525445.1 or WP_076528038.1.
- Dodecanoyl-ACP (n-C12:0ACP) + H+ + Malonyl-[acyl-carrier protein] -> 3-Oxotetradecanoyl-[acyl-carrier protein] + Acyl carrier protein + CO2 in the cytosol. 3-oxoacyl-[acyl-carrier-protein] synthase (n-C14:0) (EC 2.3.1.86), encoded by WP_076523137.1 or WP_076523683.1 or WP_076524442.1 or WP_076528523.1.
- 3-Oxotetradecanoyl-[acyl-carrier protein] + H+ + Nicotinamide adenine dinucleotide phosphate - reduced <-> (R)-3-Hydroxytetradecanoyl-[acyl-carrier protein] + Nicotinamide adenine dinucleotide phosphate in the cytosol. 3-oxoacyl-[acyl-carrier-protein] reductase (n-C14:0) (EC 2.3.1.86), encoded by WP_076523530.1 or WP_076523766.1 or WP_076526396.1 or WP_076528872.1.
- (R)-3-Hydroxytetradecanoyl-[acyl-carrier protein] -> H2O + Trans-Tetradec-2-enoyl-[acyl-carrier protein] in the cytosol. 3-hydroxyacyl-[acyl-carrier-protein] dehydratase (n-C14:0) (EC 4.2.1.59), encoded by WP_076524444.1 or WP_076526776.1.
- H+ + Nicotinamide adenine dinucleotide - reduced + Trans-Tetradec-2-enoyl-[acyl-carrier protein] -> Myristoyl-ACP (n-C14:0ACP) + Nicotinamide adenine dinucleotide in the cytosol. Enoyl-[acyl-carrier-protein] reductase (NADH) (n-C14:0) (EC 2.3.1.-), encoded by WP_076525445.1 or WP_076528038.1.
- H+ + Malonyl-[acyl-carrier protein] + Myristoyl-ACP (n-C14:0ACP) -> 3-Oxohexadecanoyl-[acyl-carrier protein] + Acyl carrier protein + CO2 in the cytosol. 3-oxoacyl-[acyl-carrier-protein] synthase (n-C16:0) (EC 2.3.1.86), encoded by WP_076523137.1 or WP_076523683.1 or WP_076524442.1 or WP_076528523.1.
- 3-Oxohexadecanoyl-[acyl-carrier protein] + H+ + Nicotinamide adenine dinucleotide phosphate - reduced <-> R-3-hydroxypalmitoyl-[acyl-carrier protein] + Nicotinamide adenine dinucleotide phosphate in the cytosol. 3-oxoacyl-[acyl-carrier-protein] reductase (n-C16:0) (EC 2.3.1.86), encoded by WP_076523530.1 or WP_076523766.1 or WP_076526396.1 or WP_076528872.1.
- R-3-hydroxypalmitoyl-[acyl-carrier protein] -> H2O + Trans-Hexadec-2-enoyl-[acyl-carrier protein] in the cytosol. 3-hydroxyacyl-[acyl-carrier-protein] dehydratase (n-C16:0) (EC 4.2.1.59), encoded by WP_076524444.1 or WP_076526776.1.
- H+ + Nicotinamide adenine dinucleotide - reduced + Trans-Hexadec-2-enoyl-[acyl-carrier protein] -> Nicotinamide adenine dinucleotide + Palmitoyl-ACP (n-C16:0ACP) in the cytosol. Enoyl-[acyl-carrier-protein] reductase (NADH) (n-C16:0) (EC 1.3.1.9), encoded by WP_076525445.1 or WP_076528038.1.
- H+ + Malonyl-[acyl-carrier protein] + Palmitoyl-ACP (n-C16:0ACP) -> 3-Oxooctadecanoyl-[acyl-carrier protein] + Acyl carrier protein + CO2 in the cytosol. 3-oxoacyl-[acyl-carrier-protein] synthase (n-C18:0) (EC 2.3.1.41), encoded by WP_076523137.1 or WP_076523683.1 or WP_076524442.1 or WP_076528523.1.
- 3-Oxooctadecanoyl-[acyl-carrier protein] + H+ + Nicotinamide adenine dinucleotide phosphate - reduced <-> (R)-3-Hydroxyoctadecanoyl-[acyl-carrier protein] + Nicotinamide adenine dinucleotide phosphate in the cytosol. 3-oxoacyl-[acyl-carrier-protein] reductase (n-C18:0) (EC 1.1.1.100), encoded by WP_076523530.1 or WP_076523766.1 or WP_076526396.1 or WP_076528872.1.
- (R)-3-Hydroxyoctadecanoyl-[acyl-carrier protein] -> H2O + Trans-octadec-2-enoyl-[acyl-carrier protein] in the cytosol. 3-hydroxyacyl-[acyl-carrier-protein] dehydratase (n-C18:0) (EC 4.2.1.61), encoded by WP_076524444.1 or WP_076526776.1.
- H+ + Nicotinamide adenine dinucleotide - reduced + Trans-octadec-2-enoyl-[acyl-carrier protein] -> Nicotinamide adenine dinucleotide + Octadecanoyl-ACP (n-C18:0ACP) in the cytosol. Enoyl-[acyl-carrier-protein] reductase (NADH) (n-C18:0) (EC 1.3.1.9), encoded by WP_076525445.1 or WP_076528038.1.
- H+ + Nicotinamide adenine dinucleotide phosphate - reduced + Trans-octadec-2-enoyl-[acyl-carrier protein] -> Nicotinamide adenine dinucleotide phosphate + Octadecanoyl-ACP (n-C18:0ACP) in the cytosol. Enoyl-[acyl-carrier-protein] reductase (NADPH) (n-C18:0) (EC 1.3.1.10), encoded by WP_076524440.1 or WP_076525445.1.
- Acyl carrier protein + ATP + Tetradecanoate (n-C14:0) -> AMP + Myristoyl-ACP (n-C14:0ACP) + Diphosphate in the cytosol. Acyl-[acyl-carrier-protein] synthetase (n-C14:0) (EC 6.2.1.20), encoded by WP_076524828.1.
- Acyl carrier protein + ATP + Tetradecenoate (n-C14:1) -> AMP + Diphosphate + Cis-tetradec-7-enoyl-[acyl-carrier protein] (n-C14:1) in the cytosol. Acyl-[acyl-carrier-protein] synthetase  (n-C14:1) (EC 6.2.1.20), encoded by WP_076524828.1.
- H+ + Malonyl-[acyl-carrier protein] + Cis-tetradec-7-enoyl-[acyl-carrier protein] (n-C14:1) -> 3-oxo-cis-palm-9-eoyl-[acyl-carrier protein] + Acyl carrier protein + CO2 in the cytosol. 3-oxoacyl-[acyl-carrier-protein] synthase (n-C16:1) (EC 2.3.1.41), encoded by WP_076523137.1 or WP_076523683.1 or WP_076524442.1 or WP_076528523.1.
- 3-oxo-cis-palm-9-eoyl-[acyl-carrier protein] + H+ + Nicotinamide adenine dinucleotide phosphate - reduced -> (R)-3-hydroxy-cis-palm-9-eoyl-[acyl-carrier protein] + Nicotinamide adenine dinucleotide phosphate in the cytosol. 3-oxoacyl-[acyl-carrier-protein] reductase (n-C16:1) (EC 1.1.1.100), encoded by WP_076523530.1 or WP_076523766.1 or WP_076526396.1 or WP_076528872.1.
- (R)-3-hydroxy-cis-palm-9-eoyl-[acyl-carrier protein] -> H2O + Trans-3-cis-9-palmitoleoyl-[acyl-carrier protein] in the cytosol. 3-hydroxyacyl-[acyl-carrier-protein] dehydratase (n-C16:1) (EC 4.2.1.61), encoded by WP_076524444.1 or WP_076526776.1.
- H+ + Nicotinamide adenine dinucleotide - reduced + Trans-3-cis-9-palmitoleoyl-[acyl-carrier protein] -> Cis-hexadec-9-enoyl-[acyl-carrier protein] (n-C16:1) + Nicotinamide adenine dinucleotide in the cytosol. Enoyl-[acyl-carrier-protein] reductase (NADH) (n-C16:1) (EC 1.3.1.9), encoded by WP_076525445.1 or WP_076528038.1.
- H+ + Cis-hexadec-9-enoyl-[acyl-carrier protein] (n-C16:1) + Malonyl-[acyl-carrier protein] -> 3-oxo-cis-vacc-11-enoyl-[acyl-carrier protein] + Acyl carrier protein + CO2 in the cytosol. 3-oxoacyl-[acyl-carrier-protein] synthase (n-C18:1) (EC 2.3.1.179), encoded by WP_076523137.1 or WP_076523683.1 or WP_076524442.1 or WP_076528523.1.
- 3-oxo-cis-vacc-11-enoyl-[acyl-carrier protein] + H+ + Nicotinamide adenine dinucleotide phosphate - reduced -> (R)-3-hydroxy-cis-vacc-11-enoyl-[acyl-carrier protein] + Nicotinamide adenine dinucleotide phosphate in the cytosol. 3-oxoacyl-[acyl-carrier-protein] reductase (n-C18:1) (EC 1.1.1.100), encoded by WP_076523530.1 or WP_076523766.1 or WP_076526396.1 or WP_076528872.1.
- (R)-3-hydroxy-cis-vacc-11-enoyl-[acyl-carrier protein] -> H2O + Trans-3-cis-11-vacceoyl-[acyl-carrier protein] in the cytosol. 3-hydroxyacyl-[acyl-carrier-protein] dehydratase (n-C18:1) (EC 4.2.1.61), encoded by WP_076524444.1 or WP_076526776.1.
- H+ + Nicotinamide adenine dinucleotide - reduced + Trans-3-cis-11-vacceoyl-[acyl-carrier protein] -> Nicotinamide adenine dinucleotide + Cis-octadec-11-enoyl-[acyl-carrier protein] (n-C18:1) in the cytosol. Enoyl-[acyl-carrier-protein] reductase (NADH) (n-C18:1) (EC 1.3.1.9), encoded by WP_076525445.1 or WP_076528038.1.
- H+ + Nicotinamide adenine dinucleotide phosphate - reduced + Trans-3-cis-11-vacceoyl-[acyl-carrier protein] -> Nicotinamide adenine dinucleotide phosphate + Cis-octadec-11-enoyl-[acyl-carrier protein] (n-C18:1) in the cytosol. Enoyl-[acyl-carrier-protein] reductase (NADPH) (n-C18:1) (EC 1.3.1.10), encoded by WP_076524440.1 or WP_076525445.1.
- Acyl carrier protein + ATP + Hexadecanoate (n-C16:0) -> AMP + Palmitoyl-ACP (n-C16:0ACP) + Diphosphate in the cytosol. Acyl-[acyl-carrier-protein] synthetase  (n-C16:0) (EC 6.2.1.20), encoded by WP_076524828.1.
- Acyl carrier protein + ATP + Hexadecenoate (n-C16:1) -> AMP + Cis-hexadec-9-enoyl-[acyl-carrier protein] (n-C16:1) + Diphosphate in the cytosol. Acyl-[acyl-carrier-protein] synthetase  (n-C16:1), encoded by WP_076524828.1.
- Acyl carrier protein + ATP + Octadecenoate (n-C18:1) -> AMP + Cis-octadec-11-enoyl-[acyl-carrier protein] (n-C18:1) + Diphosphate in the cytosol. Acyl-[acyl-carrier-protein] synthetase  (n-C18:1), encoded by WP_076524828.1.
- Acyl carrier protein + ATP + Octadecanoate (n-C18:0) -> AMP + Octadecanoyl-ACP (n-C18:0ACP) + Diphosphate in the cytosol. Acyl-[acyl-carrier-protein] synthetase  (n-C18:0) (EC 6.2.1.20), encoded by WP_076524828.1.
- Acyl carrier protein + ATP + Dodecanoate (n-C12:0) -> AMP + Dodecanoyl-ACP (n-C12:0ACP) + Diphosphate in the cytosol. Acyl-[acyl-carrier-protein] synthetase  (n-C12:0) (EC 6.2.1.), encoded by WP_076524828.1.
- Acyl carrier protein + ATP + Decanoate (n-C10:0) -> AMP + Decanoyl-ACP (n-C10:0ACP) + Diphosphate in the cytosol. Acyl-[acyl-carrier-protein] synthetase  (n-C10:0) (EC 6.2.1.20), encoded by WP_076524828.1.
- Acyl carrier protein + ATP + Octanoate (n-C8:0) -> AMP + Octanoyl-ACP (n-C8:0ACP) + Diphosphate in the cytosol. Acyl-[acyl-carrier-protein] synthetase  (n-C8:0) (EC 6.2.1.), encoded by WP_076524828.1.
- H+ + Nicotinamide adenine dinucleotide phosphate - reduced + Trans-3-cis-9-palmitoleoyl-[acyl-carrier protein] -> Cis-hexadec-9-enoyl-[acyl-carrier protein] (n-C16:1) + Nicotinamide adenine dinucleotide phosphate in the cytosol. Enoyl-[acyl-carrier-protein] reductase (NADPH) (n-C16:1) (EC 1.3.1.10), encoded by WP_076524440.1 or WP_076525445.1.
- H+ + Nicotinamide adenine dinucleotide phosphate - reduced + Trans-Hexadec-2-enoyl-[acyl-carrier protein] -> Nicotinamide adenine dinucleotide phosphate + Palmitoyl-ACP (n-C16:0ACP) in the cytosol. Enoyl-[acyl-carrier-protein] reductase (NADPH) (n-C16:0) (EC 1.3.1.10), encoded by WP_076524440.1 or WP_076525445.1.
- H+ + Nicotinamide adenine dinucleotide phosphate - reduced + Trans-Tetradec-2-enoyl-[acyl-carrier protein] -> Myristoyl-ACP (n-C14:0ACP) + Nicotinamide adenine dinucleotide phosphate in the cytosol. Enoyl-[acyl-carrier-protein] reductase (NADPH) (n-C14:0) (EC 2.3.1.86), encoded by WP_076524440.1 or WP_076525445.1.
- H+ + Nicotinamide adenine dinucleotide phosphate - reduced + Trans-Dodec-2-enoyl-[acyl-carrier protein] -> Dodecanoyl-ACP (n-C12:0ACP) + Nicotinamide adenine dinucleotide phosphate in the cytosol. Enoyl-[acyl-carrier-protein] reductase (NADPH) (n-C12:0) (EC 2.3.1.86), encoded by WP_076524440.1 or WP_076525445.1.
- H+ + Nicotinamide adenine dinucleotide phosphate - reduced + Trans-Dec-2-enoyl-[acyl-carrier protein] -> Decanoyl-ACP (n-C10:0ACP) + Nicotinamide adenine dinucleotide phosphate in the cytosol. Enoyl-[acyl-carrier-protein] reductase (NADPH) (n-C10:0) (EC 2.3.1.86), encoded by WP_076524440.1 or WP_076525445.1.
- Trans-Dec-2-enoyl-[acyl-carrier protein] <-> Cis-dec-3-enoyl-[acyl-carrier protein] (n-C10:1) in the cytosol. Trans-2-decenoyl-ACP isomerase, encoded by WP_076524444.1 or WP_076526776.1.
- Cis-dec-3-enoyl-[acyl-carrier protein] (n-C10:1) + H+ + Malonyl-[acyl-carrier protein] -> 3-oxo-cis-dodec-5-enoyl-[acyl-carrier protein] + Acyl carrier protein + CO2 in the cytosol. 3-oxoacyl-[acyl-carrier-protein] synthase (n-C12:1) (EC 2.3.1.41), encoded by WP_076523137.1 or WP_076523683.1 or WP_076524442.1 or WP_076528523.1.
- 3-oxo-cis-dodec-5-enoyl-[acyl-carrier protein] + H+ + Nicotinamide adenine dinucleotide phosphate - reduced -> (R)-3-hydroxy-cis-dodec-5-enoyl-[acyl-carrier protein] + Nicotinamide adenine dinucleotide phosphate in the cytosol. 3-oxoacyl-[acyl-carrier-protein] reductase (n-C12:1) (EC 1.1.1.100), encoded by WP_076523530.1 or WP_076523766.1 or WP_076526396.1 or WP_076528872.1.
- (R)-3-hydroxy-cis-dodec-5-enoyl-[acyl-carrier protein] -> H2O + Trans-3-cis-5-dodecenoyl-[acyl-carrier protein] in the cytosol. 3-hydroxyacyl-[acyl-carrier-protein] dehydratase (n-C12:1) (EC 4.2.1.61), encoded by WP_076524444.1 or WP_076526776.1.
- H+ + Nicotinamide adenine dinucleotide - reduced + Trans-3-cis-5-dodecenoyl-[acyl-carrier protein] -> Cis-dodec-5-enoyl-[acyl-carrier protein] (n-C12:1) + Nicotinamide adenine dinucleotide in the cytosol. Enoyl-[acyl-carrier-protein] reductase (NADH) (n-C12:1) (EC 1.3.1.9), encoded by WP_076525445.1 or WP_076528038.1.
- Cis-dodec-5-enoyl-[acyl-carrier protein] (n-C12:1) + H+ + Malonyl-[acyl-carrier protein] -> 3-oxo-cis-myristol-7-eoyl-[acyl-carrier protein] + Acyl carrier protein + CO2 in the cytosol. 3-oxoacyl-[acyl-carrier-protein] synthase (n-C14:1) (EC 2.3.1.41), encoded by WP_076523137.1 or WP_076523683.1 or WP_076524442.1 or WP_076528523.1.
- 3-oxo-cis-myristol-7-eoyl-[acyl-carrier protein] + H+ + Nicotinamide adenine dinucleotide phosphate - reduced -> (R)-3-hydroxy-cis-myristol-7-eoyl-[acyl-carrier protein] + Nicotinamide adenine dinucleotide phosphate in the cytosol. 3-oxoacyl-[acyl-carrier-protein] reductase (n-C14:1) (EC 1.1.1.100), encoded by WP_076523530.1 or WP_076523766.1 or WP_076526396.1 or WP_076528872.1.
- (R)-3-hydroxy-cis-myristol-7-eoyl-[acyl-carrier protein] -> H2O + Trans-3-cis-7-myristoleoyl-[acyl-carrier protein] in the cytosol. 3-hydroxyacyl-[acyl-carrier-protein] dehydratase (n-C14:1) (EC 4.2.1.61), encoded by WP_076524444.1 or WP_076526776.1.
- H+ + Nicotinamide adenine dinucleotide - reduced + Trans-3-cis-7-myristoleoyl-[acyl-carrier protein] -> Nicotinamide adenine dinucleotide + Cis-tetradec-7-enoyl-[acyl-carrier protein] (n-C14:1) in the cytosol. Enoyl-[acyl-carrier-protein] reductase (NADH) (n-C14:1) (EC 1.3.1.9), encoded by WP_076525445.1 or WP_076528038.1.
- H+ + Nicotinamide adenine dinucleotide phosphate - reduced + Trans-3-cis-7-myristoleoyl-[acyl-carrier protein] -> Nicotinamide adenine dinucleotide phosphate + Cis-tetradec-7-enoyl-[acyl-carrier protein] (n-C14:1) in the cytosol. Enoyl-[acyl-carrier-protein] reductase (NADPH) (n-C14:1) (EC 1.3.1.10), encoded by WP_076524440.1 or WP_076525445.1.
- H+ + Nicotinamide adenine dinucleotide phosphate - reduced + Trans-3-cis-5-dodecenoyl-[acyl-carrier protein] -> Cis-dodec-5-enoyl-[acyl-carrier protein] (n-C12:1) + Nicotinamide adenine dinucleotide phosphate in the cytosol. Enoyl-[acyl-carrier-protein] reductase (NADPH) (n-C12:1) (EC 1.3.1.10), encoded by WP_076524440.1 or WP_076525445.1.
- H+ + Nicotinamide adenine dinucleotide phosphate - reduced + Trans-Oct-2-enoyl-[acyl-carrier protein] -> Nicotinamide adenine dinucleotide phosphate + Octanoyl-ACP (n-C8:0ACP) in the cytosol. Enoyl-[acyl-carrier-protein] reductase (NADPH) (n-C8:0) (EC 2.3.1.86), encoded by WP_076524440.1 or WP_076525445.1.
- H+ + Nicotinamide adenine dinucleotide phosphate - reduced + Trans-Hex-2-enoyl-[acyl-carrier protein] -> Hexanoyl-ACP (n-C6:0ACP) + Nicotinamide adenine dinucleotide phosphate in the cytosol. Enoyl-[acyl-carrier-protein] reductase (NADPH) (n-C6:0) (EC 2.3.1.86), encoded by WP_076524440.1 or WP_076525445.1.
- But-2-enoyl-[acyl-carrier protein] + H+ + Nicotinamide adenine dinucleotide phosphate - reduced -> Butyryl-ACP (n-C4:0ACP) + Nicotinamide adenine dinucleotide phosphate in the cytosol. Enoyl-[acyl-carrier-protein] reductase (NADPH) (n-C4:0) (EC 2.3.1.86), encoded by WP_076524440.1 or WP_076525445.1.
- 2 D-Alanine + ATP <-> ADP + D-Alanyl-D-alanine + H+ + Phosphate in the cytosol. D-alanine-D-alanine ligase (reversible) (EC 6.3.2.4), encoded by WP_076523596.1.
- D-Alanyl-D-alanine + ATP + UDP-N-acetylmuramoyl-L-alanyl-D-gamma-glutamyl-meso-2,6-diaminopimelate -> ADP + H+ + Phosphate + UDP-N-acetylmuramoyl-L-alanyl-D-glutamyl-meso-2,6-diaminopimeloyl-D-alanyl-D-alanine in the cytosol. UDP-N-acetylmuramoyl-L-alanyl-D-glutamyl-meso-2,6-diaminopimeloyl-D-alanyl-D-alanine synthetase (EC 6.3.2.10), encoded by WP_076525613.1.
- Undecaprenyl phosphate + UDP-N-acetylmuramoyl-L-alanyl-D-glutamyl-meso-2,6-diaminopimeloyl-D-alanyl-D-alanine -> Undecaprenyl-diphospho-N-acetylmuramoyl-L-alanyl-D-glutamyl-meso-2,6-diaminopimeloyl-D-alanyl-D-alanine + UMP in the cytosol. Phospho-N-acetylmuramoyl-pentapeptide-transferase (meso-2,6-diaminopimelate) (EC 2.7.8.13), encoded by WP_076525615.1.
- UDP-N-acetyl-D-glucosamine + Undecaprenyl-diphospho-N-acetylmuramoyl-L-alanyl-D-glutamyl-meso-2,6-diaminopimeloyl-D-alanyl-D-alanine -> H+ + Undecaprenyl-diphospho-N-acetylmuramoyl-(N-acetylglucosamine)-L-ala-D-glu-meso-2,6-diaminopimeloyl-D-ala-D-ala + UDP in the cytosol. UDP-N-acetylglucosamine-N-acetylmuramyl-(pentapeptide)pyrophosphoryl-undecaprenol N-acetylglucosamine transferase (EC 2.4.1.227), encoded by WP_076523611.1.
- Ethanolamine -> Acetaldehyde + Ammonium in the cytosol. Ethanolamine ammonia-lyase (EC 4.3.1.7), no gene assigned.
- ATP [cytosol] + Coenzyme A [cytosol] + Decanoate (n-C10:0) [periplasm] + H+ [periplasm] -> AMP [cytosol] + Decanoyl-CoA (n-C10:0CoA) [cytosol] + H+ [cytosol] + Diphosphate [cytosol]. Fatty-acid-CoA ligase (decanoate transport via vectoral Co-A coupling), encoded by WP_076522465.1 or WP_076522613.1 or WP_076523381.1 or WP_076525090.1.
- Decanoyl-CoA (n-C10:0CoA) + H2O -> Coenzyme A + Decanoate (n-C10:0) + H+ in the cytosol. Fatty-acid-CoA thioesterase (decanoate) (EC 3.1.2.2), encoded by WP_076526539.1.
- ATP [cytosol] + Coenzyme A [cytosol] + Dodecanoate (n-C12:0) [periplasm] + H+ [periplasm] -> AMP [cytosol] + Dodecanoyl-CoA (n-C12:0CoA) [cytosol] + H+ [cytosol] + Diphosphate [cytosol]. Fatty-acid-CoA ligase (dodecanoate transport via vectoral Co-A coupling), encoded by WP_076522465.1 or WP_076522613.1 or WP_076523381.1 or WP_076525090.1.
- Dodecanoyl-CoA (n-C12:0CoA) + H2O -> Coenzyme A + Dodecanoate (n-C12:0) + H+ in the cytosol. Fatty-acid-CoA thioesterase (dodecanoate) (EC 3.1.2.2), encoded by WP_076526539.1.
- ATP [cytosol] + Coenzyme A [cytosol] + H+ [periplasm] + Tetradecanoate (n-C14:0) [periplasm] -> AMP [cytosol] + H+ [cytosol] + Diphosphate [cytosol] + Tetradecanoyl-CoA (n-C14:0CoA) [cytosol]. Fatty-acid-CoA ligase (tetradecanoate transport via vectoral Co-A coupling), encoded by WP_076522465.1 or WP_076522613.1 or WP_076523381.1 or WP_076525090.1.
- H2O + Tetradecanoyl-CoA (n-C14:0CoA) -> Coenzyme A + H+ + Tetradecanoate (n-C14:0) in the cytosol. Fatty-acid-CoA thioesterase (tetradecanoate) (EC 3.1.2.2), encoded by WP_076526539.1.
- ATP [cytosol] + Coenzyme A [cytosol] + H+ [periplasm] + Tetradecenoate (n-C14:1) [periplasm] -> AMP [cytosol] + H+ [cytosol] + Diphosphate [cytosol] + Tetradecenoyl-CoA (n-C14:1CoA) [cytosol]. Fatty-acid-CoA ligase (tetradecenoate transport via vectoral Co-A coupling), encoded by WP_076522613.1 or WP_076523381.1.
- H2O + Tetradecenoyl-CoA (n-C14:1CoA) -> Coenzyme A + H+ + Tetradecenoate (n-C14:1) in the cytosol. Fatty-acid-CoA thioesterase (tetradecenoate), encoded by WP_076526539.1.
- ATP [cytosol] + Coenzyme A [cytosol] + H+ [periplasm] + Hexadecanoate (n-C16:0) [periplasm] -> AMP [cytosol] + H+ [cytosol] + Palmitoyl-CoA (n-C16:0CoA) [cytosol] + Diphosphate [cytosol]. Fatty-acid-CoA ligase (hexadecanoate transport via vectoral Co-A coupling), encoded by WP_076522465.1 or WP_076522613.1 or WP_076523381.1 or WP_076525090.1.
- H2O + Palmitoyl-CoA (n-C16:0CoA) -> Coenzyme A + H+ + Hexadecanoate (n-C16:0) in the cytosol. Fatty-acid-CoA thioesterase (hexadecanoate) (EC 3.1.2.22), encoded by WP_076526539.1.
- ATP [cytosol] + Coenzyme A [cytosol] + H+ [periplasm] + Hexadecenoate (n-C16:1) [periplasm] -> AMP [cytosol] + H+ [cytosol] + Hexadecenoyl-CoA (n-C16:1CoA) [cytosol] + Diphosphate [cytosol]. Fatty-acid-CoA ligase (hexadecenoate transport via vectoral Co-A coupling), encoded by WP_076522613.1 or WP_076523381.1.
- H2O + Hexadecenoyl-CoA (n-C16:1CoA) -> Coenzyme A + H+ + Hexadecenoate (n-C16:1) in the cytosol. Fatty-acid-CoA thioesterase (hexadecenoate), encoded by WP_076526539.1.
- ATP [cytosol] + Coenzyme A [cytosol] + H+ [periplasm] + Octadecanoate (n-C18:0) [periplasm] -> AMP [cytosol] + H+ [cytosol] + Diphosphate [cytosol] + Stearoyl-CoA (n-C18:0CoA) [cytosol]. Fatty-acid-CoA ligase (octadecanoate transport via vectoral Co-A coupling), encoded by WP_076522613.1 or WP_076523381.1.
- H2O + Stearoyl-CoA (n-C18:0CoA) -> Coenzyme A + H+ + Octadecanoate (n-C18:0) in the cytosol. Fatty-acid-CoA thioesterase (octadecanoate) (EC 3.1.2.2), encoded by WP_076526539.1.
- ATP [cytosol] + Coenzyme A [cytosol] + H+ [periplasm] + Octadecenoate (n-C18:1) [periplasm] -> AMP [cytosol] + H+ [cytosol] + Octadecenoyl-CoA (n-C18:1CoA) [cytosol] + Diphosphate [cytosol]. Fatty-acid-CoA ligase (octadecenoate transport via vectoral Co-A coupling), encoded by WP_076522613.1 or WP_076523381.1.
- H2O + Octadecenoyl-CoA (n-C18:1CoA) -> Coenzyme A + H+ + Octadecenoate (n-C18:1) in the cytosol. Fatty-acid-CoA thioesterase (octadecenoate), encoded by WP_076526539.1.
- ATP [cytosol] + Coenzyme A [cytosol] + H+ [periplasm] + Hexanoate (n-C6:0) [periplasm] -> AMP [cytosol] + H+ [cytosol] + Hexanoyl-CoA (n-C6:0CoA) [cytosol] + Diphosphate [cytosol]. Fatty-acid-CoA ligase (hexanoate transport via vectoral Co-A coupling), encoded by WP_076522465.1 or WP_076522613.1 or WP_076523381.1 or WP_076525090.1.
- H2O + Hexanoyl-CoA (n-C6:0CoA) -> Coenzyme A + H+ + Hexanoate (n-C6:0) in the cytosol. Fatty-acid-CoA thioesterase (hexanoate), encoded by WP_076526539.1.
- ATP [cytosol] + Coenzyme A [cytosol] + H+ [periplasm] + Octanoate (n-C8:0) [periplasm] -> AMP [cytosol] + H+ [cytosol] + Octanoyl-CoA (n-C8:0CoA) [cytosol] + Diphosphate [cytosol]. Fatty-acid-CoA ligase (octanoate transport via vectoral Co-A coupling), encoded by WP_076522465.1 or WP_076522613.1 or WP_076523381.1 or WP_076525090.1.
- H2O + Octanoyl-CoA (n-C8:0CoA) -> Coenzyme A + H+ + Octanoate (n-C8:0) in the cytosol. Fatty-acid-CoA thioesterase (octanoate), encoded by WP_076526539.1.
- Acetyl-CoA + D-Glucosamine 1-phosphate -> N-Acetyl-D-glucosamine 1-phosphate + Coenzyme A + H+ in the cytosol. Glucosamine-1-phosphate N-acetyltransferase (EC 2.3.1.157), encoded by WP_076522271.1.
- N-Acetyl-D-glucosamine 1-phosphate + H+ + UTP -> Diphosphate + UDP-N-acetyl-D-glucosamine in the cytosol. UDP-N-acetylglucosamine diphosphorylase (EC 2.7.7.23), encoded by WP_076522271.1.
- Phosphoenolpyruvate + UDP-N-acetyl-D-glucosamine -> Phosphate + UDP-N-acetyl-3-O-(1-carboxyvinyl)-D-glucosamine in the cytosol. UDP-N-acetylglucosamine 1-carboxyvinyltransferase (EC 2.5.1.7), encoded by WP_076525179.1.
- H+ + Nicotinamide adenine dinucleotide phosphate - reduced + UDP-N-acetyl-3-O-(1-carboxyvinyl)-D-glucosamine -> Nicotinamide adenine dinucleotide phosphate + UDP-N-acetylmuramate in the cytosol. UDP-N-acetylenolpyruvoylglucosamine reductase (EC 1.3.1.98), encoded by WP_076523600.1.
- L-Alanine + ATP + UDP-N-acetylmuramate -> ADP + H+ + Phosphate + UDP-N-acetylmuramoyl-L-alanine in the cytosol. UDP-N-acetylmuramoyl-L-alanine synthetase (EC 6.3.2.8), encoded by WP_076523608.1.
- ATP + D-Glutamate + UDP-N-acetylmuramoyl-L-alanine -> ADP + H+ + Phosphate + UDP-N-acetylmuramoyl-L-alanyl-D-glutamate in the cytosol. UDP-N-acetylmuramoyl-L-alanyl-D-glutamate synthetase (EC 6.3.2.9), encoded by WP_076525617.1.
- Meso-2,6-Diaminoheptanedioate + ATP + UDP-N-acetylmuramoyl-L-alanyl-D-glutamate -> ADP + H+ + Phosphate + UDP-N-acetylmuramoyl-L-alanyl-D-gamma-glutamyl-meso-2,6-diaminopimelate in the cytosol. UDP-N-acetylmuramoyl-L-alanyl-D-glutamyl-meso-2,6-diaminopimelate synthetase (EC 6.3.2.13), encoded by WP_076525611.1.
- CTP + D-Glucose 1-phosphate + H+ <-> Diphosphate + CDP-glucose in the cytosol. Alpha-D-glucose cytidylyltransferase (EC 2.7.7.33), no gene assigned.
- CDP-glucose -> H2O + CDP-4-dehydro-6-deoxy-D-glucose in the cytosol. CDP glucose 4 6 dehydratase (EC 4.2.1.45), no gene assigned.
- H+ + Nicotinamide adenine dinucleotide - reduced + CDP-4-dehydro-6-deoxy-D-glucose -> H2O + Nicotinamide adenine dinucleotide + CDP-4-dehydro-3-6-dideoxy-D-glucose in the cytosol. CDP 4 dehydro 6 deoxyglucose reductase, no gene assigned.
- H+ + Nicotinamide adenine dinucleotide - reduced + CDP-4-dehydro-3-6-dideoxy-D-glucose -> Nicotinamide adenine dinucleotide + CDP-abequose in the cytosol. CDP abequose synthase, no gene assigned.
- DTTP + D-Glucose 1-phosphate + H+ -> DTDPglucose + Diphosphate in the cytosol. Glucose-1-phosphate thymidylyltransferase (EC 2.7.7.24), encoded by WP_084203162.1.
- DTDPglucose -> DTDP-4-dehydro-6-deoxy-D-glucose + H2O in the cytosol. DTDPglucose 4,6-dehydratase (EC 4.2.1.46), encoded by WP_076524878.1 or WP_076528680.1 or WP_076529119.1.
- DTDP-4-dehydro-6-deoxy-D-glucose -> DTDP-4-dehydro-6-deoxy-L-mannose in the cytosol. DTDP-4-dehydrorhamnose 3,5-epimerase (EC 5.1.3.13), encoded by WP_076528693.1.
- DTDP-4-dehydro-6-deoxy-L-mannose + H+ + Nicotinamide adenine dinucleotide phosphate - reduced -> DTDP-L-rhamnose + Nicotinamide adenine dinucleotide phosphate in the cytosol. DTDP-4-dehydrorhamnose reductase (EC 1.1.1.133), encoded by WP_076528681.1.
- D-Glucose 1-phosphate + H+ + UTP -> Diphosphate + UDPglucose in the cytosol. UTP-glucose-1-phosphate uridylyltransferase (irreversible) (EC 2.7.7.9), encoded by WP_076528020.1.
- H2O + 2 Nicotinamide adenine dinucleotide + UDPglucose -> 3 H+ + 2 Nicotinamide adenine dinucleotide - reduced + UDP-D-glucuronate in the cytosol. UDPglucose 6-dehydrogenase (EC 1.1.1.22), encoded by WP_076525509.1.
- D-Fructose 6-phosphate + L-Glutamine -> D-Glucosamine 6-phosphate + L-Glutamate in the cytosol. Glutamine-fructose-6-phosphate transaminase (EC 2.6.1.16), encoded by WP_076522270.1 or WP_076527747.1.
- D-Glucosamine 1-phosphate <-> D-Glucosamine 6-phosphate in the cytosol. Phosphoglucosamine mutase (EC 5.4.2.10), encoded by WP_076523510.1.
- D-Glutamate <-> L-Glutamate in the cytosol. Glutamate racemase (EC 5.1.1.3), encoded by WP_076524363.1.
- H2O + Two disacharide linked murein units, pentapeptide crosslinked tetrapeptide (A2pm->D-ala) (middle of chain) -> D-Alanine + Two disacharide linked murein units, tetrapeptide corsslinked tetrapeptide (A2pm->D-ala) (middle of chain) in the extracellular space. Murein D,D-carboxypeptidase (murein5px4p) (periplasm) (EC 3.4.16.4), encoded by WP_084203149.1.
- H2O + Three disacharide linked murein units (pentapeptide crosslinked tetrapeptide (A2pm->D-ala) tetrapeptide corsslinked tetrapeptide (A2pm->D-ala)) (middle of chain) -> D-Alanine + Three disacharide linked murein units (tetrapeptide crosslinked tetrapeptide (A2pm->D-ala) & tetrapeptide corsslinked tetrapeptide (A2pm->D-ala)) (middle of chain) in the extracellular space. Murein D,D-carboxypeptidase (murein5px4px4p) (periplasm) (EC 3.4.16.4), encoded by WP_084203149.1.
- H2O + Two linked disacharide pentapeptide murein units (uncrosslinked, middle of chain) -> D-Alanine + Two linked disacharide pentapeptide and tetrapeptide murein units (uncrosslinked, middle of chain) in the extracellular space. Murein D,D-carboxypeptidase (murein5p5p) (periplasm) (EC 3.4.16.4), encoded by WP_084203149.1.
- H2O + Two linked disacharide pentapeptide and tetrapeptide murein units (uncrosslinked, middle of chain) -> D-Alanine + Two linked disacharide tetrapeptide murein units (uncrosslinked, middle of chain) in the extracellular space. Murein D,D-carboxypeptidase (murein5p4p) (periplasm) (EC 3.4.16.4), encoded by WP_084203149.1.
- H2O + Two linked disacharide pentapeptide and tripeptide murein units (uncrosslinked, middle of chain) -> D-Alanine + Two linked disacharide tetrapeptide and tripeptide murein units (uncrosslinked, middle of chain) in the extracellular space. Murein D,D-carboxypeptidase (murein5p3p) (periplasm) (EC 3.4.16.4), encoded by WP_084203149.1.
- H2O + 1D-myo-Inositol 1-phosphate -> Myo-Inositol + Phosphate in the cytosol. Myo-inositol 1-phosphatase (EC 3.1.3.25), encoded by WP_076522674.1 or WP_076523693.1 or WP_076524882.1.
- Acetyl-CoA + Undecaprenyl diphosphate galactose-rhamnose-mannose-abequose -> Coenzyme A + Undecaprenyl diphosphate galactose-rhamnose-mannose-abequose-acetyl in the cytosol. O-antigen Acetyl-Transferase, no gene assigned.
- H2O + Undecaprenyl diphosphate -> H+ + Phosphate + Undecaprenyl phosphate in the cytosol. Undecaprenyl-diphosphatase, encoded by WP_076524903.1.
- GDP-D-mannose + H2O -> GMP + 2 H+ + D-Mannose 1-phosphate in the cytosol. GDP-mannose phyrophosphatase (EC 3.6.1.21), no gene assigned.
- GDP + H+ + D-Mannose 1-phosphate -> GDP-D-mannose + Phosphate in the cytosol. Mannose-1-phosphate guanylyltransferase (GDP) (EC 2.7.7.22), encoded by WP_076526110.1.

Genes: WP_076524444.1, WP_076526776.1, WP_076523530.1, WP_076523766.1, WP_076526396.1, WP_076528872.1, WP_076523137.1, WP_076523683.1, WP_076524442.1, WP_076528523.1, WP_076524828.1, WP_076523596.1, WP_076525445.1, WP_076528038.1, WP_076524440.1, WP_076526539.1, WP_076522465.1, WP_076522613.1, WP_076523381.1, WP_076525090.1, WP_076522271.1, WP_084203162.1, WP_076528020.1, WP_076522270.1, WP_076527747.1, WP_076524363.1, WP_076526110.1, WP_084203149.1, WP_076522674.1, WP_076523693.1, WP_076524882.1, WP_076525615.1, WP_076523510.1, WP_076528693.1, WP_076528681.1, WP_076524878.1, WP_076528680.1, WP_076529119.1, WP_076525611.1, WP_076525179.1, WP_076523611.1, WP_076525617.1, WP_076523608.1, WP_076523600.1, WP_076524903.1, WP_076525509.1, WP_076525613.1

Subsystem: Cell Envelope Biosynthesis